Heme O biosynthesis in Alteromonas portus

Class: Porphyrin-containing compound metabolism. Proteins placed by automatic annotation (unreviewed entries).

Sub-pathway: heme O from protoheme
Step 1 of 1: heme o synthase (EC 2.5.1.141). Genes: cyoE (E5672_12320, A0A4V5NN78), cyoE (E5672_12795, A0A4V6WLW7)
  heme b + (2E,6E)-farnesyl diphosphate + H2O = Fe(II)-heme o + diphosphate [RHEA:28070]
